# Phenylpropanoid biosynthesis - Malania oleifera
KEGG pathway mof00940
Organism: Malania oleifera (Eukaryotes > Plants > Eudicots > Ximeniaceae)
Projected from a reference pathway through KEGG orthologs, so not all of it need apply to this organism.
Class: Metabolism > Biosynthesis of other secondary metabolites

Phenylpropanoids are a group of plant secondary metabolites derived from phenylalanine and having a wide variety of functions both as structural and signaling molecules. Phenylalanine is first converted to cinnamic acid by deamination. It is followed by hydroxylation and frequent methylation to generate coumaric acid and other acids with a phenylpropane (C6-C3) unit. Reduction of the CoA-activated carboxyl groups of these acids results in the corresponding aldehydes and alcohols. The alcohols are called monolignols, the starting compounds for biosynthesis of lignin.

Monolignol biosynthesis, phenylalanine/tyrosine => monolignol (module M00039, complete in this genome)
Step 1: L-Phenylalanine => trans-Cinnamate. L-Phenylalanine <=> trans-Cinnamate + Ammonia (R00697, EC 4.3.1.24). Catalysed by phenylalanine ammonia-lyase: 131147872, 131165388, 131167927, 131167930.
Step 2: trans-Cinnamate => 4-Coumarate. trans-Cinnamate + [Reduced NADPH---hemoprotein reductase] + Oxygen <=> 4-Coumarate + [Oxidized NADPH---hemoprotein reductase] + H2O (R02253, EC 1.14.14.91). Catalysed by trans-cinnamate 4-monooxygenase: 131149797, 131166882.
Step 3: New starting compound: L-Tyrosine => 4-Coumarate. Reaction R00737. No gene is listed for this step.
Step 4: 4-Coumarate => p-Coumaroyl-CoA. ATP + 4-Coumarate + CoA <=> AMP + Diphosphate + p-Coumaroyl-CoA (R01616, EC 6.2.1.12). Catalysed by 4-coumarate--CoA ligase: 131144714, 131144762, 131148028, 131157439, 131158388, 131159455, 131164703, 131168631.
Step 5: p-Coumaroyl-CoA => 4-Hydroxycinnamyl aldehyde. 4-Hydroxycinnamyl aldehyde + CoA + NADP+ <=> p-Coumaroyl-CoA + NADPH + H+ (R01615, EC 1.2.1.44). Catalysed by cinnamoyl-CoA reductase: 131157430.
Step 6: 4-Hydroxycinnamyl aldehyde => 4-Coumaryl alcohol. 4-Hydroxycinnamyl aldehyde + NADPH + H+ <=> 4-Coumaryl alcohol + NADP+ (R07437, EC 1.1.1.195). Catalysed by cinnamyl-alcohol dehydrogenase: 131150150, 131154797, 131154798, 131158796, 131159776, 131162369, 131164905; cinnamyl-alcohol dehydrogenase: 131144586, 131144747, 131160010.
Step 7: From the product of step 4: p-Coumaroyl-CoA => 4-Coumaroylshikimate. p-Coumaroyl-CoA + Shikimate <=> CoA + 4-Coumaroylshikimate (R02416, EC 2.3.1.133). Catalysed by shikimate O-hydroxycinnamoyltransferase: 131144033, 131149153, 131151207, 131153361, 131157481, 131166785.
Step 8: 4-Coumaroylshikimate => 5-O-Caffeoylshikimic acid. 4-Coumaroylshikimate + [Reduced NADPH---hemoprotein reductase] + Oxygen <=> 5-O-Caffeoylshikimic acid + [Oxidized NADPH---hemoprotein reductase] + H2O (R06582, EC 1.14.14.96). Catalysed by 5-O-(4-coumaroyl)-D-quinate 3'-monooxygenase: 131146393, 131160666.
Step 9: 5-O-Caffeoylshikimic acid => Caffeoyl-CoA. 5-O-Caffeoylshikimic acid + CoA <=> Caffeoyl-CoA + Shikimate (R07433, EC 2.3.1.133). Catalysed by shikimate O-hydroxycinnamoyltransferase: 131144033, 131149153, 131151207, 131153361, 131157481, 131166785.
Step 10: Caffeoyl-CoA => Feruloyl-CoA. S-Adenosyl-L-methionine + Caffeoyl-CoA <=> S-Adenosyl-L-homocysteine + Feruloyl-CoA (R01942, EC 2.1.1.104). Catalysed by caffeoyl-CoA O-methyltransferase: 131153486, 131154183, 131154872, 131158044, 131158045.
Step 11: Feruloyl-CoA => Coniferyl aldehyde. Coniferyl aldehyde + CoA + NADP+ <=> Feruloyl-CoA + NADPH + H+ (R02193, EC 1.2.1.44). Catalysed by cinnamoyl-CoA reductase: 131157430.
Step 12: Coniferyl aldehyde => Coniferyl alcohol. Coniferyl alcohol + NADP+ <=> Coniferyl aldehyde + NADPH + H+ (R02593, EC 1.1.1.195). Catalysed by cinnamyl-alcohol dehydrogenase: 131150150, 131154797, 131154798, 131158796, 131159776, 131162369, 131164905; cinnamyl-alcohol dehydrogenase: 131144586, 131144747, 131160010.
Step 13: From the product of step 11: Coniferyl aldehyde => 5-Hydroxyconiferaldehyde. Coniferyl aldehyde + NADPH + H+ + Oxygen <=> 5-Hydroxyconiferaldehyde + NADP+ + H2O (R06572, EC 1.14.13.-). Catalysed by ferulate-5-hydroxylase: 131143706, 131156444.
Step 14: 5-Hydroxyconiferaldehyde => Sinapoyl aldehyde. 5-Hydroxyconiferaldehyde + S-Adenosyl-L-methionine <=> Sinapoyl aldehyde + S-Adenosyl-L-homocysteine (R06576, EC 2.1.1.68). Catalysed by caffeic acid 3-O-methyltransferase / acetylserotonin O-methyltransferase / flavone 3'-O-methyltransferase: 131146034, 131161953.
Step 15: Sinapoyl aldehyde => Sinapyl alcohol. Sinapyl alcohol + NADP+ <=> Sinapoyl aldehyde + NADPH + H+ (R03918, EC 1.1.1.195). Catalysed by cinnamyl-alcohol dehydrogenase: 131150150, 131154797, 131154798, 131158796, 131159776, 131162369, 131164905; cinnamyl-alcohol dehydrogenase: 131144586, 131144747, 131160010.

Further reactions
* trans-Cinnamate => Cinnamoyl-CoA. ATP + trans-Cinnamate + CoA <=> AMP + Diphosphate + Cinnamoyl-CoA (R02255, EC 6.2.1.12). Catalysed by 4-coumarate--CoA ligase: 131144714, 131144762, 131148028, 131157439, 131158388, 131159455, 131164703, 131168631.
* Cinnamoyl-CoA => Cinnamaldehyde. Cinnamaldehyde + CoA + NADP+ <=> Cinnamoyl-CoA + NADPH + H+ (R02506, EC 1.2.1.44). Catalysed by cinnamoyl-CoA reductase: 131157430.
* Cinnamoyl-CoA => p-Coumaroyl-CoA. Cinnamoyl-CoA + [Reduced NADPH---hemoprotein reductase] + Oxygen <=> p-Coumaroyl-CoA + [Oxidized NADPH---hemoprotein reductase] + H2O (R08815, EC 1.14.14.91). Catalysed by trans-cinnamate 4-monooxygenase: 131149797, 131166882.
* p-Coumaroyl-CoA => p-Coumaroyl quinic acid. p-Coumaroyl-CoA + Quinate <=> CoA + p-Coumaroyl quinic acid (R07432, EC 2.3.1.133). Catalysed by shikimate O-hydroxycinnamoyltransferase: 131144033, 131149153, 131151207, 131153361, 131157481, 131166785.
* p-Coumaroyl quinic acid => Chlorogenate. p-Coumaroyl quinic acid + [Reduced NADPH---hemoprotein reductase] + Oxygen <=> Chlorogenate + [Oxidized NADPH---hemoprotein reductase] + H2O (R04342, EC 1.14.14.96). Catalysed by 5-O-(4-coumaroyl)-D-quinate 3'-monooxygenase: 131146393, 131160666.
* Chlorogenate => Caffeoyl-CoA. Caffeoyl-CoA + Quinate <=> CoA + Chlorogenate (R01945, EC 2.3.1.133). Catalysed by shikimate O-hydroxycinnamoyltransferase: 131144033, 131149153, 131151207, 131153361, 131157481, 131166785.
* Caffeoyl-CoA => Caffeic aldehyde. Caffeic aldehyde + CoA + NADP+ <=> Caffeoyl-CoA + NADPH + H+ (R01941, EC 1.2.1.44). Catalysed by cinnamoyl-CoA reductase: 131157430.
* Caffeic aldehyde => Caffeyl alcohol. Caffeic aldehyde + NADPH + H+ <=> Caffeyl alcohol + NADP+ (R06571, EC 1.1.1.195). Catalysed by cinnamyl-alcohol dehydrogenase: 131150150, 131154797, 131154798, 131158796, 131159776, 131162369, 131164905.
* Caffeyl alcohol => Coniferyl alcohol. Caffeyl alcohol + S-Adenosyl-L-methionine <=> Coniferyl alcohol + S-Adenosyl-L-homocysteine (R06575, EC 2.1.1.68). Catalysed by caffeic acid 3-O-methyltransferase / acetylserotonin O-methyltransferase / flavone 3'-O-methyltransferase: 131146034, 131161953.
* Coniferyl alcohol <=> Guaiacyl lignin (R02596, EC 1.11.1.7). Catalysed by peroxidase: 131144047, 131144455, 131145593, 131146030, 131146330, 131146887, 131147762, 131147764, 131147766, 131147767, 131148207, 131148332, 131148452, 131148453, 131148807, 131148847, 131149292, 131149293, 131149294, 131149295, 131149297, 131149662, 131149663, 131149892, 131150422, 131150786, 131151189, 131151517, 131152606, 131152805, 131153044, 131153136, 131153510, 131154105, 131154392, 131155591, 131155596, 131155613, 131156048, 131156409, 131157256, 131158483, 131159580, 131159795, 131159896, 131159916, 131159946, 131160085, 131160086, 131160810, 131160811, 131160868, 131160870, 131161637, 131162548, 131162843, 131163857, 131163886, 131164435, 131165535, 131167430, 131167431, 131167485, 131168032, 131168328; peroxiredoxin 6: 131151689.
* Coniferyl alcohol => 5-Hydroxyconiferyl alcohol. Coniferyl alcohol + NADPH + H+ + Oxygen <=> 5-Hydroxyconiferyl alcohol + NADP+ + H2O (R06573, EC 1.14.13.-). Catalysed by ferulate-5-hydroxylase: 131143706, 131156444.
* 5-Hydroxyconiferyl alcohol => Sinapyl alcohol. 5-Hydroxyconiferyl alcohol + S-Adenosyl-L-methionine <=> Sinapyl alcohol + S-Adenosyl-L-homocysteine (R06577, EC 2.1.1.68). Catalysed by caffeic acid 3-O-methyltransferase / acetylserotonin O-methyltransferase / flavone 3'-O-methyltransferase: 131146034, 131161953.
* Sinapyl alcohol <=> Syringyl lignin (R03919, EC 1.11.1.7). Catalysed by peroxidase: 131144047, 131144455, 131145593, 131146030, 131146330, 131146887, 131147762, 131147764, 131147766, 131147767, 131148207, 131148332, 131148452, 131148453, 131148807, 131148847, 131149292, 131149293, 131149294, 131149295, 131149297, 131149662, 131149663, 131149892, 131150422, 131150786, 131151189, 131151517, 131152606, 131152805, 131153044, 131153136, 131153510, 131154105, 131154392, 131155591, 131155596, 131155613, 131156048, 131156409, 131157256, 131158483, 131159580, 131159795, 131159896, 131159916, 131159946, 131160085, 131160086, 131160810, 131160811, 131160868, 131160870, 131161637, 131162548, 131162843, 131163857, 131163886, 131164435, 131165535, 131167430, 131167431, 131167485, 131168032, 131168328; peroxiredoxin 6: 131151689.
* 5-Hydroxyconiferyl alcohol <=> 5-Hydroxy-guaiacyl lignin (R07443, EC 1.11.1.7). Catalysed by peroxidase: 131144047, 131144455, 131145593, 131146030, 131146330, 131146887, 131147762, 131147764, 131147766, 131147767, 131148207, 131148332, 131148452, 131148453, 131148807, 131148847, 131149292, 131149293, 131149294, 131149295, 131149297, 131149662, 131149663, 131149892, 131150422, 131150786, 131151189, 131151517, 131152606, 131152805, 131153044, 131153136, 131153510, 131154105, 131154392, 131155591, 131155596, 131155613, 131156048, 131156409, 131157256, 131158483, 131159580, 131159795, 131159896, 131159916, 131159946, 131160085, 131160086, 131160810, 131160811, 131160868, 131160870, 131161637, 131162548, 131162843, 131163857, 131163886, 131164435, 131165535, 131167430, 131167431, 131167485, 131168032, 131168328; peroxiredoxin 6: 131151689.
* Caffeic aldehyde => Coniferyl aldehyde. Caffeic aldehyde + S-Adenosyl-L-methionine <=> Coniferyl aldehyde + S-Adenosyl-L-homocysteine (R06574, EC 2.1.1.68). Catalysed by caffeic acid 3-O-methyltransferase / acetylserotonin O-methyltransferase / flavone 3'-O-methyltransferase: 131146034, 131161953.
* Coniferyl aldehyde => Ferulate. Coniferyl aldehyde + H2O + NAD+ <=> Ferulate + NADH + H+ (R05700, EC 1.2.1.68). Catalysed by coniferyl-aldehyde dehydrogenase: 131157070, 131157071, 131157649.
* Ferulate => Feruloyl-CoA. ATP + Ferulate + CoA <=> AMP + Diphosphate + Feruloyl-CoA (R02194, EC 6.2.1.12). Catalysed by 4-coumarate--CoA ligase: 131144714, 131144762, 131148028, 131157439, 131158388, 131159455, 131164703, 131168631.
* 5-Hydroxyferuloyl-CoA => 5-Hydroxyconiferaldehyde. 5-Hydroxyferuloyl-CoA + NADPH + H+ <=> 5-Hydroxyconiferaldehyde + CoA + NADP+ (R06569, EC 1.2.1.44). Catalysed by cinnamoyl-CoA reductase: 131157430.
* 5-Hydroxyconiferaldehyde => 5-Hydroxyconiferyl alcohol. 5-Hydroxyconiferaldehyde + NADPH + H+ <=> 5-Hydroxyconiferyl alcohol + NADP+ (R06570, EC 1.1.1.195). Catalysed by cinnamyl-alcohol dehydrogenase: 131150150, 131154797, 131154798, 131158796, 131159776, 131162369, 131164905; cinnamyl-alcohol dehydrogenase: 131144586, 131144747, 131160010.
* 5-Hydroxyferuloyl-CoA => Sinapoyl-CoA. 5-Hydroxyferuloyl-CoA + S-Adenosyl-L-methionine <=> Sinapoyl-CoA + S-Adenosyl-L-homocysteine (R06578, EC 2.1.1.104). Catalysed by caffeoyl-CoA O-methyltransferase: 131153486, 131154183, 131154872, 131158044, 131158045.
* Sinapoyl-CoA => Sinapoyl aldehyde. Sinapoyl aldehyde + CoA + NADP+ <=> Sinapoyl-CoA + NADPH + H+ (R02220, EC 1.2.1.44). Catalysed by cinnamoyl-CoA reductase: 131157430.
* Sinapoyl aldehyde => Sinapate. Sinapoyl aldehyde + NAD+ + H2O <=> Sinapate + NADH + H+ (R07441, EC 1.2.1.68). Catalysed by coniferyl-aldehyde dehydrogenase: 131157070, 131157071, 131157649.
* Sinapate => Sinapoyl-CoA. ATP + Sinapate + CoA <=> AMP + Diphosphate + Sinapoyl-CoA (R02221, EC 6.2.1.12). Catalysed by 4-coumarate--CoA ligase: 131144714, 131144762, 131148028, 131157439, 131158388, 131159455, 131164703, 131168631.
* Sinapoyl aldehyde => Sinapate. Sinapoyl aldehyde + NADP+ + H2O <=> Sinapate + NADPH + H+ (R07442, EC 1.2.1.68). Catalysed by coniferyl-aldehyde dehydrogenase: 131157070, 131157071, 131157649.
* Ferulate => 5-Hydroxyferulic acid. Ferulate + NADPH + H+ + Oxygen <=> 5-Hydroxyferulic acid + NADP+ + H2O (R07440, EC 1.14.13.-). Catalysed by ferulate-5-hydroxylase: 131143706, 131156444.
* 5-Hydroxyferulic acid => Sinapate. S-Adenosyl-L-methionine + 5-Hydroxyferulic acid <=> S-Adenosyl-L-homocysteine + Sinapate (R02379, EC 2.1.1.68). Catalysed by caffeic acid 3-O-methyltransferase / acetylserotonin O-methyltransferase / flavone 3'-O-methyltransferase: 131146034, 131161953.
* 5-Hydroxyferulic acid => 5-Hydroxyferuloyl-CoA. 5-Hydroxyferulic acid + CoA + ATP <=> 5-Hydroxyferuloyl-CoA + AMP + Diphosphate (R06583, EC 6.2.1.12). Catalysed by 4-coumarate--CoA ligase: 131144714, 131144762, 131148028, 131157439, 131158388, 131159455, 131164703, 131168631.
* Coniferyl aldehyde => Ferulate. Coniferyl aldehyde + H2O + NADP+ <=> Ferulate + NADPH + H+ (R05701, EC 1.2.1.68). Catalysed by coniferyl-aldehyde dehydrogenase: 131157070, 131157071, 131157649.
* Caffeate => Caffeoyl-CoA. ATP + Caffeate + CoA <=> AMP + Diphosphate + Caffeoyl-CoA (R01943, EC 6.2.1.12). Catalysed by 4-coumarate--CoA ligase: 131144714, 131144762, 131148028, 131157439, 131158388, 131159455, 131164703, 131168631.
* Caffeate => Ferulate. S-Adenosyl-L-methionine + Caffeate <=> S-Adenosyl-L-homocysteine + Ferulate (R03366, EC 2.1.1.68). Catalysed by caffeic acid 3-O-methyltransferase / acetylserotonin O-methyltransferase / flavone 3'-O-methyltransferase: 131146034, 131161953.
* 4-Coumaryl alcohol <=> p-Hydroxyphenyl lignin (R04007, EC 1.11.1.7). Catalysed by peroxidase: 131144047, 131144455, 131145593, 131146030, 131146330, 131146887, 131147762, 131147764, 131147766, 131147767, 131148207, 131148332, 131148452, 131148453, 131148807, 131148847, 131149292, 131149293, 131149294, 131149295, 131149297, 131149662, 131149663, 131149892, 131150422, 131150786, 131151189, 131151517, 131152606, 131152805, 131153044, 131153136, 131153510, 131154105, 131154392, 131155591, 131155596, 131155613, 131156048, 131156409, 131157256, 131158483, 131159580, 131159795, 131159896, 131159916, 131159946, 131160085, 131160086, 131160810, 131160811, 131160868, 131160870, 131161637, 131162548, 131162843, 131163857, 131163886, 131164435, 131165535, 131167430, 131167431, 131167485, 131168032, 131168328; peroxiredoxin 6: 131151689.
* 5-O-Caffeoylshikimic acid => Caffeate. 5-O-Caffeoylshikimic acid + H2O <=> Caffeate + Shikimate (R10701, EC 3.1.1.-). Catalysed by caffeoylshikimate esterase: 131146088, 131154145, 131155033, 131158260, 131162198, 131166504, 131167047.

Other genes on the map
* 131160464: berberine bridge enzyme-like 13

Modules complete in this genome
* Flavanone biosynthesis, phenylalanine => naringenin (M00137)
* Monolignol biosynthesis, phenylalanine/tyrosine => monolignol (M00039)
